AMP biosynthesis via de novo pathway in Ruegeria faecimaris

Class: Purine metabolism. Proteins placed by automatic annotation (unreviewed entries).

Sub-pathway: AMP from IMP
Step 1 of 2: adenylosuccinate synthase (EC 6.3.4.4). Genes: purA (SAMN06265380_101997, A0A521BNX1)
  IMP + L-aspartate + GTP = N(6)-(1,2-dicarboxyethyl)-AMP + GDP + phosphate + 2 H(+) [RHEA:15753]
Step 2 of 2: adenylosuccinate lyase (EC 4.3.2.2). Genes: SAMN06265380_101186 (A0A521AKK3)
  (2S)-2-[5-amino-1-(5-phospho-beta-D-ribosyl)imidazole-4-carboxamido]succinate = 5-amino-1-(5-phospho-beta-D-ribosyl)imidazole-4-carboxamide + fumarate [RHEA:23920]
  N(6)-(1,2-dicarboxyethyl)-AMP = fumarate + AMP [RHEA:16853]
